AMP biosynthesis via salvage pathway in Halomonas urmiana

Class: Purine metabolism. Proteins placed by automatic annotation (unreviewed entries).

Sub-pathway: AMP from ADP
Step 1 of 1: adenylate kinase (EC 2.7.4.3). Genes: adk (FEI13_09825, A0A5R8MGX5)
  AMP + ATP = 2 ADP [RHEA:12973]

Sub-pathway: AMP from adenine
Step 1 of 1: adenine phosphoribosyltransferase (EC 2.4.2.7). Genes: apt (FEI13_15595, A0A5R8MCZ1)
  AMP + diphosphate = 5-phospho-alpha-D-ribose 1-diphosphate + adenine [RHEA:16609]
